L-proline degradation into L-glutamate in Borborobacter arsenicus

Class: Amino-acid degradation. Proteins placed by automatic annotation (unreviewed entries).

Sub-pathway: L-glutamate from L-proline
Step 2 of 2: L-glutamate gamma-semialdehyde dehydrogenase (EC 1.2.1.88); proline dehydrogenase (EC 1.5.5.2). Genes: putA (EET67_01645, A0A432VBT5)
  L-glutamate 5-semialdehyde + NAD(+) + H2O = L-glutamate + NADH + 2 H(+) [RHEA:30235]
  L-proline + a quinone = (S)-1-pyrroline-5-carboxylate + a quinol + H(+) [RHEA:23784]
